EMBL GEMs Actinoplanes missouriensis 431: Glycolysis / Gluconeogenesis
Organism: Actinoplanes missouriensis 431
23 reactions and 38 genes.
The model file names no subsystems; reactions are grouped by the subsystem or pathway that their identifiers have in BiGG, VMH, KEGG or MetaCyc, so a group may be only a fragment of its pathway.

1. Alcohol dehydrogenase (ethanol, NADP) (ALCD2y), EC 1.1.1.1, 1.1.1.184, 1.1.1.2
   Ethanol + NADP+ ⇌ Acetaldehyde + H+ + NADPH  (cytosol)
   Genes: WP_014443298.1 or WP_014444508.1

2. Enolase (ENO), EC 4.2.1.11
   D-Glycerate 2-phosphate ⇌ H2O + Phosphoenolpyruvate  (cytosol)
   Genes: WP_014440874.1

3. Pyruvate kinase (PYK), EC 2.7.1.40
   ADP + H+ + Phosphoenolpyruvate → ATP + Pyruvate  (cytosol)
   Genes: WP_014441690.1 or WP_014445174.1

4. L-lactate dehydrogenase (LDH_L), EC 1.1.1.27
   L-Lactate + NAD+ ⇌ H+ + NADH + Pyruvate  (cytosol)
   Genes: WP_014442836.1

5. Phosphoenolpyruvate synthase (PPS), EC 2.7.9.2
   ATP + H2O + Pyruvate → AMP + 2 H+ + Phosphoenolpyruvate + Phosphate  (cytosol)
   Genes: WP_014443718.1

6. Glycine-cleavage complex (GCCc), EC 1.8.1.4
   NAD+ + Dihydrolipolprotein → H+ + NADH + Lipoylprotein  (cytosol)
   Genes: WP_014441506.1 or (WP_014442692.1 and WP_014447558.1)

7. Hexokinase (D-glucose:ATP) (HEX1), EC 2.7.1.2
   ATP + D-Glucose → ADP + D-Glucose 6-phosphate + H+  (cytosol)
   Genes: WP_014441347.1 or WP_014441559.1 or WP_014443106.1 or WP_014447822.1

8. Glucose-6-phosphate isomerase (PGI), EC 5.3.1.9
   D-Glucose 6-phosphate ⇌ D-Fructose 6-phosphate  (cytosol)
   Genes: WP_014445023.1

9. Phosphofructokinase (PFK), EC 2.7.1.11
   ATP + D-Fructose 6-phosphate → ADP + D-Fructose 1,6-bisphosphate + H+  (cytosol)
   Genes: WP_014446223.1 or WP_041830573.1

10. Fructose-bisphosphate aldolase (FBA), EC 4.1.2.13
   D-Fructose 1,6-bisphosphate ⇌ Dihydroxyacetone phosphate + Glyceraldehyde 3-phosphate  (cytosol)
   Genes: WP_014440223.1

11. Triose-phosphate isomerase (TPI), EC 5.3.1.1
   Dihydroxyacetone phosphate ⇌ Glyceraldehyde 3-phosphate  (cytosol)
   Genes: WP_041829621.1

12. Glyceraldehyde-3-phosphate dehydrogenase (GAPD), EC 1.2.1.59
   Glyceraldehyde 3-phosphate + NAD+ + Phosphate ⇌ 3-Phospho-D-glyceroyl phosphate + H+ + NADH  (cytosol)
   Genes: WP_014441457.1 or WP_014441727.1 or WP_014445609.1

13. Glyceraldehyde-3-phosphate dehydrogenase (NAD(P)+) (phosphorylating) (GAPDi_nadp), EC 1.2.1.59
   3-Phospho-D-glyceroyl phosphate + H+ + NADPH → Glyceraldehyde 3-phosphate + NADP+ + Phosphate  (cytosol)
   Genes: WP_014445609.1

14. Phosphoglycerate kinase (PGK), EC 2.7.2.3
   3-Phospho-D-glycerate + ATP ⇌ 3-Phospho-D-glyceroyl phosphate + ADP  (cytosol)
   Genes: WP_014441728.1

15. Fructose-bisphosphatase (FBP), EC 3.1.3.11
   D-Fructose 1,6-bisphosphate + H2O → D-Fructose 6-phosphate + Phosphate  (cytosol)
   Genes: WP_014447412.1 or WP_014447533.1

16. PEPCK re (PEPCK_re), EC 4.1.1.32
   GTP + Oxaloacetate → CO2 + GDP + Phosphoenolpyruvate  (cytosol)
   Genes: WP_051042284.1

17. Phosphoglycerate mutase (PGM), EC 5.4.2.12
   D-Glycerate 2-phosphate ⇌ 3-Phospho-D-glycerate  (cytosol)
   Genes: WP_014443745.1 or WP_014445502.1 or WP_014446242.1 or WP_014447704.1 or WP_083888582.1

18. 1,4-alpha-glucan branching enzyme (glycogen -> bglycogen) (GLBRAN2), EC 2.4.1.18
   Glycogen → Branching glycogen  (cytosol)
   Genes: WP_041831310.1

19. Glycogen phosphorylase (GLCP2), EC 2.4.1.1
   Branching glycogen + Phosphate → D-Glucose 1-phosphate  (cytosol)
   Genes: WP_014446762.1

20. Glucose-1-phosphate adenylyltransferase (GLGC), EC 2.7.7.27
   ATP + D-Glucose 1-phosphate + H+ → ADPglucose + Diphosphate  (cytosol)
   Genes: WP_014445308.1 or WP_014447635.1

21. Glycogen synthase (ADPGlc) (GLCS1), EC 2.4.1.21
   ADPglucose → ADP + Glycogen + H+  (cytosol)

22. Glycogen phosphorylase (GLCP)
   Glycogen + Phosphate → D-Glucose 1-phosphate  (cytosol)
   Genes: WP_014446497.1 or WP_014446762.1 or WP_041831310.1

23. Glycogen debranching enzyme (bglycogen -> glycogen) (GLDBRAN2), EC 2.4.1.18
   Branching glycogen → Glycogen  (cytosol)
   Genes: WP_014444916.1 or WP_014446120.1